EMBL GEMs Photobacterium proteolyticum 13 12: Carbohydrates and related molecules
Organism: Photobacterium proteolyticum 13 12
9 reactions and 5 genes.
The model file names no subsystems; reactions are grouped by the subsystem or pathway that their identifiers have in BiGG, VMH, KEGG or MetaCyc, so a group may be only a fragment of its pathway.

1. Alpha amylase (AAMYL_1), EC 3.2.1.1
   Starch => Dextrin  (extracellular space)
   Genes: WP_075766192.1

2. Beta glucosidase  cellobiose (BG_CELLB), EC 3.2.1.21, 3.2.1.74
   H2O + Cellobiose => 2 D-Glucose  (extracellular space)
   Genes: WP_075763667.1

3. Beta glucosidase  methyl alpha D glucoside (BG_MADG), EC 3.2.1.21
   H2O + Alpha Methyl D glucoside => D-Glucose + Methanol  (extracellular space)
   Genes: WP_075763667.1

4. Beta glucosidase (BG_MBDG), EC 3.2.1.21
   H2O + Beta Methylglucoside => D-Glucose + Methanol  (extracellular space)
   Genes: WP_075763667.1

5. Glyoxalate carboligase (GLXCBL), EC 4.1.1.47
   2 Glyoxylate + H+ => CO2 + 2 Hydroxy 3 oxopropanoate  (cytosol)

6. 2 hydroxy 3 oxopropionate reductase  NAD (HOXPRx), EC 1.1.1, 1.1.1.60
   (R)-Glycerate + Nicotinamide adenine dinucleotide <=> H+ + Nicotinamide adenine dinucleotide - reduced + 2 Hydroxy 3 oxopropanoate  (cytosol)
   Genes: WP_075767674.1

7. Inositol catabolic reactions  lumped (INSCR)
   ATP + 2-Inosose => ADP + Dihydroxyacetone phosphate + 2 H+ + Malonate semialdehyde  (cytosol)

8. Maltodextrin glucosidase  dextrin (MLTG6)
   2 H2O + Dextrin => 2 D-Glucose  (cytosol)
   Genes: WP_075766252.1

9. Salicin 6 phosphate glucohydrolase (S6PG), EC 3.2.1.86
   H2O + Salicin 6-phosphate => D-Glucose 6-phosphate + 2 Hydroxymethyl phenol  (cytosol)
   Genes: WP_075763667.1 or WP_075767043.1